L-methionine biosynthesis via de novo pathway in Lasiodiplodia theobromae

Class: Amino-acid biosynthesis. Proteins placed by automatic annotation (unreviewed entries).

Sub-pathway: L-homoserine from L-aspartate
Step 2 of 3: aspartate-semialdehyde dehydrogenase (EC 1.2.1.11). Genes: DBV05_g2926 (A0A5N5DL65)
  L-aspartate 4-semialdehyde + phosphate + NADP(+) = 4-phospho-L-aspartate + NADPH + H(+) [RHEA:24284]
Step 3 of 3: homoserine dehydrogenase (EC 1.1.1.3). Genes: DBV05_g5354 (A0A5N5DDQ0)
  L-homoserine + NADP(+) = L-aspartate 4-semialdehyde + NADPH + H(+) [RHEA:15761]

Not placed at a step:
Other members. Genes: met26 (DBV05_g9436, A0A5N5D2N8)
